Phenylalanine, tyrosine and tryptophan biosynthesis - Bradyrhizobium septentrionale
KEGG pathway bsep00400
Organism: Bradyrhizobium septentrionale (Prokaryotes > Bacteria > Alphaproteobacteria > Bradyrhizobium)
Projected from a reference pathway through KEGG orthologs, so not all of it need apply to this organism.
Class: Metabolism > Amino acid metabolism

Shikimate pathway, phosphoenolpyruvate + erythrose-4P => chorismate (module M00022, complete in this genome):
1) Phosphoenolpyruvate + D-Erythrose 4-phosphate => 2-Dehydro-3-deoxy-D-arabino-heptonate 7-phosphate. Phosphoenolpyruvate + D-Erythrose 4-phosphate + H2O <=> 2-Dehydro-3-deoxy-D-arabino-heptonate 7-phosphate + Orthophosphate (R01826, EC 2.5.1.54). Catalysed by 3-deoxy-7-phosphoheptulonate synthase: HAP48_0034030, HAP48_0037225.
2) 2-Dehydro-3-deoxy-D-arabino-heptonate 7-phosphate => 3-Dehydroquinate. 2-Dehydro-3-deoxy-D-arabino-heptonate 7-phosphate <=> 3-Dehydroquinate + Orthophosphate (R03083, EC 4.2.3.4). Catalysed by 3-dehydroquinate synthase: aroB (HAP48_0017745).
3) 3-Dehydroquinate <=> 3-Dehydroshikimate. 3-Dehydroquinate <=> 3-Dehydroshikimate + H2O (R03084, EC 4.2.1.10). Catalysed by 3-dehydroquinate dehydratase II: aroQ (HAP48_0036805).
4) 3-Dehydroshikimate <=> Shikimate. Shikimate + NADP+ <=> 3-Dehydroshikimate + NADPH + H+ (R02413, EC 1.1.1.25). Catalysed by shikimate dehydrogenase: HAP48_0008825.
5) Shikimate => Shikimate 3-phosphate. ATP + Shikimate <=> ADP + Shikimate 3-phosphate (R02412, EC 2.7.1.71). Catalysed by shikimate kinase: HAP48_0017740.
6) Shikimate 3-phosphate <=> 5-O-(1-Carboxyvinyl)-3-phosphoshikimate. Phosphoenolpyruvate + Shikimate 3-phosphate <=> Orthophosphate + 5-O-(1-Carboxyvinyl)-3-phosphoshikimate (R03460, EC 2.5.1.19). Catalysed by 3-phosphoshikimate 1-carboxyvinyltransferase: aroA (HAP48_0016040).
7) 5-O-(1-Carboxyvinyl)-3-phosphoshikimate => Chorismate. 5-O-(1-Carboxyvinyl)-3-phosphoshikimate <=> Chorismate + Orthophosphate (R01714, EC 4.2.3.5). Catalysed by chorismate synthase: aroC (HAP48_0028920).

Tryptophan biosynthesis, chorismate => tryptophan (module M00023, complete in this genome):
1) Chorismate => Anthranilate. Chorismate + Ammonia <=> Anthranilate + Pyruvate + H2O (R00985, EC 4.1.3.27). Catalysed by anthranilate synthase: HAP48_0006795. Alternatively: Chorismate + L-Glutamine <=> Anthranilate + Pyruvate + L-Glutamate (R00986, EC 4.1.3.27). Catalysed by anthranilate synthase: HAP48_0006795.
2) Anthranilate <=> N-(5-Phospho-D-ribosyl)anthranilate. N-(5-Phospho-D-ribosyl)anthranilate + Diphosphate <=> Anthranilate + 5-Phospho-alpha-D-ribose 1-diphosphate (R01073, EC 2.4.2.18). Catalysed by anthranilate phosphoribosyltransferase: trpD (HAP48_0005990), trpD (HAP48_0040205).
3) N-(5-Phospho-D-ribosyl)anthranilate <=> 1-(2-Carboxyphenylamino)-1-deoxy-D-ribulose 5-phosphate (R03509, EC 5.3.1.24). Catalysed by phosphoribosylanthranilate isomerase: HAP48_0016075, HAP48_0031860.
4) 1-(2-Carboxyphenylamino)-1-deoxy-D-ribulose 5-phosphate <=> Indoleglycerol phosphate. 1-(2-Carboxyphenylamino)-1-deoxy-D-ribulose 5-phosphate <=> Indoleglycerol phosphate + CO2 + H2O (R03508, EC 4.1.1.48). Catalysed by indole-3-glycerol phosphate synthase: trpC (HAP48_0040210).
5) Indoleglycerol phosphate <=> L-Tryptophan. L-Serine + Indoleglycerol phosphate <=> L-Tryptophan + D-Glyceraldehyde 3-phosphate + H2O (R02722, EC 4.2.1.20). Catalysed by tryptophan synthase alpha chain: trpA (HAP48_0016085); tryptophan synthase beta chain: trpB (HAP48_0016080).

Further reactions:
- Prephenate => Phenylpyruvate. Prephenate <=> Phenylpyruvate + H2O + CO2 (R01373, EC 4.2.1.51, 4.2.1.91). Catalysed by cyclohexadienyl dehydratase: HAP48_0038115; prephenate dehydratase: HAP48_0019690.
- Phenylpyruvate <=> L-Phenylalanine. L-Phenylalanine + 2-Oxoglutarate <=> Phenylpyruvate + L-Glutamate (R00694, EC 2.6.1.1, 2.6.1.9). Catalysed by aspartate aminotransferase: HAP48_0008860, HAP48_0010245; histidinol-phosphate aminotransferase: hisC (HAP48_0010035), hisC (HAP48_0025605).
- Prephenate <=> 3-(4-Hydroxyphenyl)pyruvate. Prephenate + NAD+ <=> 3-(4-Hydroxyphenyl)pyruvate + CO2 + NADH + H+ (R01728, EC 1.3.1.12). Catalysed by cyclohexadieny/prephenate dehydrogenase: HAP48_0010040.
- 3-(4-Hydroxyphenyl)pyruvate <=> L-Tyrosine. L-Tyrosine + 2-Oxoglutarate <=> 3-(4-Hydroxyphenyl)pyruvate + L-Glutamate (R00734, EC 2.6.1.1, 2.6.1.9). Catalysed by aspartate aminotransferase: HAP48_0008860, HAP48_0010245; histidinol-phosphate aminotransferase: hisC.
- L-Arogenate => L-Tyrosine. L-Arogenate + NAD+ <=> L-Tyrosine + CO2 + NADH + H+ (R00732, EC 1.3.1.43). Catalysed by cyclohexadieny/prephenate dehydrogenase: HAP48_0010040.
- L-Arogenate => L-Phenylalanine. L-Arogenate <=> L-Phenylalanine + H2O + CO2 (R00691, EC 4.2.1.51, 4.2.1.91). Catalysed by cyclohexadienyl dehydratase: HAP48_0038115; prephenate dehydratase: HAP48_0019690.
- Shikimate <=> 3-Dehydroshikimate. Shikimate + NAD+ <=> 3-Dehydroshikimate + NADH + H+ (R06847, EC 1.1.1.24). Catalysed by quinate/shikimate dehydrogenase (NAD+): HAP48_0017345.
- Indoleglycerol phosphate <=> Indole. Indoleglycerol phosphate <=> Indole + D-Glyceraldehyde 3-phosphate (R02340, EC 4.2.1.20). Catalysed by tryptophan synthase alpha chain: trpA; tryptophan synthase beta chain: trpB.
- Indole => L-Tryptophan. L-Serine + Indole <=> L-Tryptophan + H2O (R00674, EC 4.2.1.20). Catalysed by tryptophan synthase alpha chain: trpA; tryptophan synthase beta chain: trpB.
- Quinate <=> 3-Dehydroquinate. Quinate + NAD+ <=> 3-Dehydroquinate + NADH + H+ (R01872, EC 1.1.1.24). Catalysed by quinate/shikimate dehydrogenase (NAD+): HAP48_0017345.

Modules complete in this genome:
- Shikimate pathway, phosphoenolpyruvate + erythrose-4P => chorismate (M00022)
- Tryptophan biosynthesis, chorismate => tryptophan (M00023)
